Styrene degradation - Lysobacter enzymogenes M497-1
KEGG pathway lem00643
Organism: Lysobacter enzymogenes M497-1 (Prokaryotes > Bacteria > other Gammaproteobacteria > Lysobacter)
Projected from a reference pathway through KEGG orthologs, so not all of it need apply to this organism.
Class: Metabolism > Xenobiotics biodegradation and metabolism

Reactions
* Homogentisate => 4-Maleylacetoacetate. Homogentisate + Oxygen <=> 4-Maleylacetoacetate (R02519, EC 1.13.11.5). Catalysed by homogentisate 1,2-dioxygenase: hmgA (LEN_0912).
* 4-Maleylacetoacetate <=> 4-Fumarylacetoacetate (R03181, EC 5.2.1.2). Catalysed by maleylacetoacetate isomerase: LEN_0947.
* 4-Fumarylacetoacetate => Fumarate + Acetoacetate. Acetoacetate + Fumarate <=> 4-Fumarylacetoacetate + H2O (R01364, EC 3.7.1.2). Catalysed by fumarylacetoacetate (FAA) hydrolase: LEN_0946.
* Acrylamide => Acrylic acid. Acrylic acid + Ammonia <=> Acrylamide + H2O (R05551, EC 3.5.1.4). Catalysed by amidase: gatA (LEN_1382).
* 2-Phenylacetamide => Phenylacetic acid. 2-Phenylacetamide + H2O <=> Phenylacetic acid + Ammonia (R02540, EC 3.5.1.4). Catalysed by amidase: gatA.
